Neobacillus sp. SuZ13
=====================

Carbohydrate-active enzymes of this genome, by CAZy family (locus or protein name [GenBank protein]).
Taxonomy ID: 3047875
Lineage: cellular organisms; Bacteria; Bacillati; Bacillota; Bacilli; Caryophanales; Bacillaceae; Neobacillus; unclassified Neobacillus
Glycoside Hydrolases (GH) in 72 proteins; GlycosylTransferases (GT) in 49 proteins; Carbohydrate Esterases (CE) in 12 proteins; Carbohydrate-Binding Modules (CBM) in 35 proteins

GH1
  QNH17_15360 [WHY64510.1]
  QNH17_27070 [WHY66646.1]
  QNH17_29295 (AscB) [WHY67035.1]
  QNH17_05480 (AscB) [WHY68104.1]
  QNH17_01600 [WHY67391.1]
  QNH17_27320 [WHY66693.1]
GH2
  QNH17_02735 (EbgA) [WHY67598.1]
  QNH17_02500 [WHY67556.1]
  QNH17_02525 [WHY67561.1]
GH3
  QNH17_02575 [WHY67571.1]
  QNH17_02570 [WHY67570.1]
  QNH17_07230 (fragment) [WHY68415.1]
  QNH17_26595 (NagZ) [WHY66581.1]
  QNH17_18630 [WHY65123.1]
GH3+CBM91
  QNH17_27245 [WHY66679.1]
GH4
  QNH17_27425 [WHY66713.1]
  QNH17_17245 [WHY64858.1]
  QNH17_16825 [WHY64778.1]
GH8
  QNH17_27215 [WHY66674.1]
GH10
  QNH17_03455 [WHY67721.1]
GH13
  QNH17_16085 (TreC) [WHY64645.1]
  QNH17_06785 [WHY68331.1]
  QNH17_04420 [WHY67902.1]
  QNH17_28710 [WHY66924.1]
GH18
  QNH17_00100 [WHY67150.1]
  QNH17_15480 [WHY64532.1]
  QNH17_15420 [WHY64521.1]
  QNH17_17645 [WHY64935.1]
GH18+CE4+GT2
  QNH17_26515 [WHY66565.1]
GH20
  QNH17_27370 [WHY66702.1]
GH23
  QNH17_01990 [WHY67461.1]
GH30+CBM13
  QNH17_12560 [WHY69417.1]
GH32
  QNH17_04335 [WHY67885.1]
  QNH17_04350 [WHY67888.1]
  QNH17_01615 [WHY67394.1]
GH32+CBM38+CBM38+GH32+CBM38
  QNH17_04345 [WHY67887.1]
GH33
  QNH17_27595 [WHY66742.1]
GH36
  QNH17_02505 [WHY67557.1]
  QNH17_16870 [WHY64787.1]
  QNH17_02655 [WHY67586.1]
GH38
  QNH17_27365 [WHY66701.1]
  QNH17_27385 [WHY66705.1]
GH39
  QNH17_10555 [WHY69038.1]
GH43
  QNH17_10040 [WHY68941.1]
  QNH17_03395 [WHY67711.1]
  QNH17_09980 [WHY68930.1]
GH43+CBM42
  QNH17_09975 [WHY68929.1]
GH43+CBM91
  QNH17_10635 [WHY69054.1]
GH43+GH43
  QNH17_10015 [WHY68936.1]
GH63
  QNH17_02730 [WHY67597.1]
GH68
  QNH17_04365 [WHY67891.1]
  QNH17_04355 [WHY67889.1]
  QNH17_04360 [WHY67890.1]
GH73
  QNH17_25455 [WHY66364.1]
  QNH17_25415 [WHY70045.1]
  QNH17_25420 [WHY66358.1]
GH84
  QNH17_27350 [WHY66698.1]
GH84+CBM32
  QNH17_27355 [WHY66699.1]
GH85+CBM32
  QNH17_27395 [WHY66707.1]
GH85+CBMnc
  QNH17_27390 (fragment) [WHY66706.1]
GH91
  QNH17_05455 [WHY68099.1]
GH106
  QNH17_10585 [WHY69044.1]
GH125
  QNH17_27380 [WHY66704.1]
GH170
  QNH17_26360 [WHY66536.1]
GHnc
  QNH17_04575 [WHY67932.1]
  QNH17_25870 [WHY66439.1]
  QNH17_29570 [WHY67088.1]
GT1
  QNH17_12755 [WHY69450.1]
GT2
  QNH17_13290 [WHY69541.1]
  QNH17_25475 [WHY66368.1]
  QNH17_13710 [WHY69620.1]
  QNH17_05745 [WHY68153.1]
  QNH17_26450 [WHY66553.1]
  QNH17_15945 [WHY64618.1]
  QNH17_25450 [WHY66363.1]
  QNH17_05750 [WHY68154.1]
  QNH17_21265 [WHY65599.1]
  QNH17_25460 [WHY66365.1]
  QNH17_06245 [WHY68228.1]
  QNH17_13285 [WHY69540.1]
  QNH17_26255 [WHY66515.1]
  QNH17_24400 [WHY70033.1]
  QNH17_15500 [WHY64535.1]
GT4
  QNH17_18945 [WHY65177.1]
  QNH17_27890 [WHY66798.1]
  QNH17_14390 [WHY69742.1]
  QNH17_02745 [WHY67600.1]
  QNH17_25435 [WHY66360.1]
  QNH17_20695 (BshA) [WHY65489.1]
  QNH17_15940 [WHY64617.1]
  QNH17_27865 [WHY66793.1]
  QNH17_17760 [WHY64957.1]
  QNH17_25440 [WHY66361.1]
  QNH17_15970 [WHY64622.1]
GT5
  QNH17_10825 (GlgA) [WHY69089.1]
  QNH17_23795 (GlgA) [WHY66080.1]
GT26
  QNH17_25390 [WHY66353.1]
GT28
  QNH17_25200 [WHY66317.1]
  QNH17_08345 (MurG) [WHY68627.1]
GT35
  QNH17_23790 [WHY66079.1]
GT51
  QNH17_23390 [WHY66001.1]
  QNH17_26965 [WHY66628.1]
  QNH17_11610 [WHY69235.1]
  QNH17_06425 [WHY68262.1]
  QNH17_20625 [WHY65476.1]
  QNH17_29110 [WHY67002.1]
GT119
  QNH17_08340 (SpovE) [WHY68626.1]
  QNH17_08105 [WHY68579.1]
  QNH17_24795 [WHY66242.1]
GTnc
  QNH17_17790 [WHY64963.1]
  QNH17_27885 [WHY66797.1]
  QNH17_14765 [WHY69802.1]
  QNH17_27880 [WHY66796.1]
GTnc+GT4
  QNH17_25445 [WHY66362.1]
CE4
  QNH17_24920 [WHY66264.1]
  QNH17_08865 [WHY68722.1]
  QNH17_25485 [WHY66370.1]
  QNH17_05260 (PdaA) [WHY68061.1]
  QNH17_13150 [WHY69518.1]
  QNH17_03420 [WHY67716.1]
  QNH17_00895 (PdaB) [WHY67285.1]
CE9
  QNH17_06035 (NagA) [WHY68189.1]
CE12
  QNH17_10930 [WHY69923.1]
CE14
  QNH17_20700 (Bshb1) [WHY65490.1]
CBM34+GH13+CBM20
  QNH17_04380 [WHY67894.1]
CBM48+GH13
  QNH17_10810 (GlgB) [WHY69086.1]
  QNH17_23810 (GlgB) [WHY66083.1]
CBM50
  QNH17_20995 [WHY65546.1]
  QNH17_24070 [WHY70030.1]
  QNH17_25540 [WHY66381.1]
  QNH17_22580 (SafA) [WHY65848.1]
  QNH17_02210 [WHY67503.1]
  QNH17_22735 (SpoviD) [WHY65878.1]
  QNH17_05075 (SafA) [WHY68026.1]
  QNH17_19440 [WHY65253.1]
  QNH17_09450 [WHY68835.1]
  QNH17_12440 [WHY69396.1]
CBM50+CBM50
  QNH17_26840 [WHY66626.1]
  QNH17_11385 [WHY69192.1]
  QNH17_26600 [WHY66582.1]
  QNH17_28215 [WHY66831.1]
  QNH17_15330 [WHY64504.1]
  QNH17_03540 [WHY67738.1]
  QNH17_29485 [WHY67071.1]
  QNH17_16065 [WHY64641.1]
CBM50+CBM50+CBM50+CBM50
  QNH17_28395 [WHY66862.1]
CBM50+CBM50+GH18
  QNH17_19035 [WHY65191.1]
CBM50+CE4
  QNH17_11130 [WHY69144.1]
CBM68+CBM48+GH13
  QNH17_23500 (PulA) [WHY66022.1]